Cytoskeleton organisation > actin and tubulin folding > post-CCT Tubulin folding pathway > TFC tubulin folding cofactors > cofactor (TFC-B)
Micromonas commoda, MapMan bin assignment (PLAZA 5.0)

Identifier: 20.3.3.1.2
Parent bin: Cytoskeleton organisation > actin and tubulin folding > post-CCT Tubulin folding pathway > TFC tubulin folding cofactors

Genes assigned to this bin (1):
- MCO14G471
